# BnaA03g55120D targets

Organism: Brassica napus
Source: PlantRegMap
Method: promoter motif matches that lie in conserved elements or pass the FunTFBS conservation filter

Targets with a functional binding site (FunTFBS) (46):
BnaC06g29050D, BnaC03g38350D, BnaC03g10420D, BnaC04g25650D, BnaA05g06600D, BnaCnng37260D, BnaUnng02470D, BnaC03g38340D, BnaA04g22170D, BnaC05g51940D, BnaA04g20410D, BnaC02g33420D, BnaA09g50830D, BnaA01g34890D, BnaC09g46120D, BnaA03g37320D, BnaC01g00710D, BnaA04g28610D, BnaC02g26060D, BnaC05g31990D, BnaCnng78720D, BnaA09g03920D, BnaCnng00440D, BnaA04g06200D, BnaC03g43700D,
BnaCnng36190D, BnaC03g44060D, BnaA03g32890D, BnaC08g09900D, BnaA08g01120D, BnaCnng18770D, BnaC07g30050D, BnaA04g03650D, BnaA06g22690D, BnaC03g38530D, BnaA06g20440D, BnaA05g32740D, BnaA07g26330D, BnaA03g33170D, BnaC06g26200D, BnaAnng24960D, BnaC03g02580D, BnaCnng00350D, BnaC01g44440D, BnaC02g35100D, BnaA06g04470D
